L-phenylalanine degradation in Aquarana catesbeiana

Class: Amino-acid degradation. Proteins placed by automatic annotation (unreviewed entries).

Sub-pathway: acetoacetate and fumarate from L-phenylalanine
Step 2 of 6: tyrosine transaminase (EC 2.6.1.5); aromatic-amino-acid transaminase (EC 2.6.1.57). Genes: AB205_0192350 (A0A2G9RX77)
  L-tyrosine + 2-oxoglutarate = 3-(4-hydroxyphenyl)pyruvate + L-glutamate [RHEA:15093]
